MapMan bin: Protein homeostasis > ubiquitin-proteasome system > ubiquitin-fold protein conjugation > UFM conjugation > UFM-activating E1 protein
Species: Cucumis sativus L.
Database: MapMan bin assignment (PLAZA 5.0)
Identifier: 19.2.2.6.2
Parent bin: Protein homeostasis > ubiquitin-proteasome system > ubiquitin-fold protein conjugation > UFM conjugation

Genes assigned to this bin (1):
- CsaV3_1G009650
